MapMan bin: Phytohormone action > jasmonic acid > biosynthesis > phospholipase A (DAD1)
Species: Glycine max
Database: MapMan bin assignment (PLAZA 5.0)
Identifier: 11.7.1.1
Parent bin: Phytohormone action > jasmonic acid > biosynthesis

Genes assigned to this bin (3):
- LOC100800549 (phospholipase A(1) DAD1, chloroplastic)
- LOC100817820 (phospholipase A(1) DAD1, chloroplastic)
- LOC106798329 (phospholipase A(1) DAD1, chloroplastic)
